A KEGG organism pathway
Organism: Thiohalocapsa sp. PB-PSB1 (Prokaryotes > Bacteria > other Gammaproteobacteria > Thiohalocapsa)
The steps and any description are KEGG's general ones. This genome's genes are matched to them by orthology.

[Reaction sequence 1]
1) Sulfate <=> Adenylyl sulfate. ATP + Sulfate <=> Diphosphate + Adenylyl sulfate (R00529, EC 2.7.7.4). Catalysed by sulfate adenylyltransferase: sat (N838_30775).
2) Adenylyl sulfate <=> Sulfite. AMP + Sulfite + FAD <=> Adenylyl sulfate + FADH2 (R08553, EC 1.8.99.2). Catalysed by adenylylsulfate reductase, subunit A: N838_08140, N838_10740; adenylylsulfate reductase, subunit B: aprB (N838_08145), aprB (N838_10735).
3) Sulfite <=> Protein-trisulfide. Protein-trisulfide + NAD+ + 3 H2O <=> Protein dithiol + Sulfite + NADH + H+ (R00861, EC 1.8.1.22). Catalysed by dissimilatory sulfite reductase alpha subunit: dsrA (N838_27040); dissimilatory sulfite reductase beta subunit: dsrB (N838_27035); dissimilatory sulfite reductase flavoprotein subunit: N838_27000.
4) Protein-trisulfide <=> Hydrogen sulfide. Hydrogen sulfide + Protein dithiol + 2 p-Benzoquinone <=> Protein-trisulfide + 2 Hydroquinone (R13227, EC 1.8.5.10). Catalysed by [DsrC]-trisulfide reductase subunit M: N838_27010; [DsrC]-trisulfide reductase subunit K: N838_27005; [DsrC]-trisulfide reductase subunit O: N838_26990; [DsrC]-trisulfide reductase subunit P: nrfD (N838_26985).

[Further reactions]
- Adenylyl sulfate => 3'-Phosphoadenylyl sulfate. ATP + Adenylyl sulfate <=> ADP + 3'-Phosphoadenylyl sulfate (R00509, EC 2.7.1.25). Catalysed by adenylylsulfate kinase: cysC (N838_20280).
- L-Serine => O-Acetyl-L-serine. L-Serine + Acetyl-CoA <=> O-Acetyl-L-serine + CoA (R00586, EC 2.3.1.30). Catalysed by serine O-acetyltransferase: cysE (N838_24185).
- Thiosulfate => Sulfate. Thiosulfate + 5 H2O + 8 Ferricytochrome c <=> 2 Sulfate + 8 Ferrocytochrome c + 10 H+ (R10151). Catalysed by sulfur-oxidizing protein SoxY: soxY (N838_00085); sulfur-oxidizing protein SoxZ: soxZ (N838_00090).
- Hydrogen sulfide => Sulfur. Hydrogen sulfide + 2 Ferricytochrome c <=> Sulfur + 2 Ferrocytochrome c + 2 H+ (R09499, EC 1.8.2.3). Catalysed by sulfide dehydrogenase [flavocytochrome c] flavoprotein chain: N838_11065; cytochrome subunit of sulfide dehydrogenase: N838_11070.
- O-Succinyl-L-homoserine + Hydrogen sulfide => Succinate + L-Homocysteine. O-Succinyl-L-homoserine + Hydrogen sulfide <=> L-Homocysteine + Succinate (R01288, EC 2.5.1.-). Catalysed by O-succinylhomoserine sulfhydrylase: N838_17590.
- Hydrogen sulfide => Polysulfide. n Hydrogen sulfide + n Quinone <=> Polysulfide + n Hydroquinone (R10152, EC 1.8.5.4). Catalysed by sulfide:quinone oxidoreductase: N838_26400, N838_17535.
- Sulfite => Sulfate. Sulfite + Quinone + H2O <=> Sulfate + Hydroquinone (R11487, EC 1.8.5.6). Catalysed by sulfite dehydrogenase (quinone) subunit SoeA: soeA (N838_22645); sulfite dehydrogenase (quinone) subunit SoeB: N838_22650; sulfite dehydrogenase (quinone) subunit SoeC: N838_22655.
- Thiosulfate => Sulfite. Thiosulfate + Cyanide ion <=> Sulfite + Thiocyanate (R01931, EC 2.8.1.1). Catalysed by thiosulfate/3-mercaptopyruvate sulfurtransferase: N838_26995, N838_06725, N838_09720, N838_09740, N838_10575.
- L-Homoserine => O-Succinyl-L-homoserine. Succinyl-CoA + L-Homoserine <=> CoA + O-Succinyl-L-homoserine (R01777, EC 2.3.1.46). Catalysed by homoserine O-succinyltransferase/O-acetyltransferase: N838_19510.
- Trithionate + HO- + NAD+ + 2 H2O <=> 3 HSO3- + NADH + H+ (R00295, EC 1.8.1.22). Catalysed by dissimilatory sulfite reductase alpha subunit: dsrA; dissimilatory sulfite reductase beta subunit: dsrB; dissimilatory sulfite reductase flavoprotein subunit: N838_27000.

This pathway is Sulfur metabolism - Thiohalocapsa sp. PB-PSB1.
KEGG pathway thip00920
Class: Metabolism > Energy metabolism

[Modules complete in this genome]
- Sulfide oxidation, sulfide => sulfur (M00985)
